MapMan bin: Protein homeostasis > autophagy > phagophore expansion > ATG8-binding cargo receptor activities > cargo receptor protein (ATI1/2)
Species: Tripterygium wilfordii
Database: MapMan bin assignment (PLAZA 5.0)
Identifier: 19.3.3.1.1
Parent bin: Protein homeostasis > autophagy > phagophore expansion > ATG8-binding cargo receptor activities

Genes assigned to this bin (2):
- TWI23G0808
- TWI59G0730
